One subsystem of phaeogem Pylaiella littoralis, a genome-scale metabolic model of Pylaiella littoralis: 3 reactions and 15 genes.

1. D-Glucose-6-phosphate:NADP+ 1-oxoreductase
   D-glucopyranose 6-phosphate + NADP+ -> 6-phospho D-glucono-1,5-lactone + NADPH + H+  (cytosol)
   Genes: (P_littoralis_Contig281_27_3) or (P_littoralis_Contig666_45_4) or (P_littoralis_Contig91_155_1)

2. 6-Phospho-D-glucono-1,5-lactone lactonohydrolase
   6-phospho D-glucono-1,5-lactone + H2O -> H+ + D-gluconate 6-phosphate  (cytosol)
   Genes: (P_littoralis_Contig521_15_5) or (P_littoralis_Contig754_21_1)

3. 6-Phospho-D-gluconate:NADP+ 2-oxidoreductase (decarboxylating)
   D-gluconate 6-phosphate + NADP+ -> D-ribulose 5-phosphate + CO2 + NADPH  (cytosol)
   Genes: (P_littoralis_Contig104_58_1) or (P_littoralis_Contig40_145_1) or (P_littoralis_Contig76_95_1) or (P_littoralis_Contig702_24_3) or (P_littoralis_Contig32_173_1) or (P_littoralis_Contig738_6_1) or (P_littoralis_Contig281_26_1) or (P_littoralis_Contig20_203_1) or (P_littoralis_Contig964_1_1) or (P_littoralis_Contig121_22_2)

Subsystem: pentose phosphate pathway (oxidative branch) I